Cell wall biosynthesis in Odoribacter laneus YIT 12061
Subsystem of AGORA2 Odoribacter laneus YIT 12061, a genome-scale metabolic model of Odoribacter laneus YIT 12061, version 2.01. It holds 31 reactions and 19 genes.
Reactions are grouped by the subsystem they have in other AGORA2 strains.

reaction | equation | compartment | EC | gene rule | PMID
CDPEAS: R07384 | CMP + 2 proton + Plasmenylethanolamine ⇌ 1-Alkenyl-2-acylglycerol + CDP-ethanolamine(1-) | cytoplasm | - | g.27487.CDS.1289 | -
ETHAAL: Ethanolamine ammonia-lyase | Ethanolamine → Acetaldehyde + Ammonium | cytoplasm | 4.3.1.7 | g.27487.CDS.1855 | -
G1PACT: glucosamine-1-phosphate N-acetyltransferase | Acetyl-CoA + D-Glucosamine 1-phosphate → N-Acetyl-D-glucosamine 1-phosphate + Coenzyme A + proton | cytoplasm | 2.3.1.157 | - | -
GLNSP1: glutamine synthetase (uaaAgld) | ATP + Ammonium + Undecaprenyl-diphospho-N-acetylmuramoyl-(N-acetylglucosamine)-L-alanyl-D-glutamyl-L-lysyl-D-alanyl-D-alanine → ADP + proton + hydrogenphosphate + Undecaprenyl-diphospho-N-acetylmuramoyl-(N-acetylglucosamine)-L-alanyl-D-glutaminyl-L-lysyl-D-alanyl-D-alanine | cytoplasm | 6.3.1.2 | g.27487.CDS.2361 | -
PGAMT: phosphoglucosamine mutase | D-Glucosamine 1-phosphate ⇌ D-Glucosamine 6-phosphate | cytoplasm | 5.4.2.10 | 742817.3.50_3.peg | -
TDPDRE: DTDP-4-Dehydrorhamnose 3, 5-Epimerase | dTDP-4-dehydro-6-deoxy-alpha-D-glucose(2-) → dTDP-4-dehydro-6-deoxy-L-mannose(2-) | cytoplasm | 5.1.3.13 | g.27487.CDS.725 or g.27487.CDS.1115 | -
TECA5S140: myristoyl-lipoteichoic acid synthesis (n=24), linked, N-acetylglucosamine substituted | Myristoyllipoteichoic acid (n=24), linked, unsubstituted + 24 UDP-N-acetyl-alpha-D-glucosamine(2-) ⇌ 24 proton + Myristoyllipoteichoic acid (n=24), linked, N-acetyl-D-glucosamine + 24 UDP | cytoplasm | 2.7.8.- | g.27487.CDS.3086 | -
TECA5S160: palmitoyl-lipoteichoic acid synthesis (n=24), linked, N-acetylglucosamine substituted | Palmitoyllipoteichoic acid (n=24), linked, unsubstituted + 24 UDP-N-acetyl-alpha-D-glucosamine(2-) ⇌ 24 proton + Palmitoyllipoteichoic acid (n=24), linked, N-acetyl-D-glucosamine + 24 UDP | cytoplasm | 2.7.8.- | g.27487.CDS.3086 | -
TECA5S180: stearoyl-lipoteichoic acid synthesis (n=24), linked, N-acetylglucosamine substituted | Stearoyllipoteichoic acid (n=24), linked, unsubstituted + 24 UDP-N-acetyl-alpha-D-glucosamine(2-) ⇌ 24 proton + Stearoyllipoteichoic acid (n=24), linked, N-acetyl-D-glucosamine + 24 UDP | cytoplasm | 2.7.8.- | g.27487.CDS.3086 | -
TECA5SAI15: anteisopentadecanoyl-lipoteichoic acid synthesis (n=24), linked, N-acetylglucosamine substituted | Anteisopentadecanoyllipoteichoic acid (n=24), linked, unsubstituted + 24 UDP-N-acetyl-alpha-D-glucosamine(2-) ⇌ Anteisopentadecanoyllipoteichoic acid (n=24), linked, N-acetyl-D-glucosamine + 24 proton + 24 UDP | cytoplasm | 2.7.8.- | g.27487.CDS.3086 | -
TECA5SAI17: anteisoheptadecanoyl-lipoteichoic acid synthesis (n=24), linked, N-acetylglucosamine substituted | Anteisoheptadecanoyllipoteichoic acid (n=24), linked, unsubstituted + 24 UDP-N-acetyl-alpha-D-glucosamine(2-) ⇌ Anteisoheptadecanoyllipoteichoic acid (n=24), linked, N-acetyl-D-glucosamine + 24 proton + 24 UDP | cytoplasm | 2.7.8.- | g.27487.CDS.3086 | -
TECA5SI14: isotetradecanoyl-lipoteichoic acid synthesis (n=24), linked, N-acetylglucosamine substituted | Isotetradecanoyllipoteichoic acid (n=24), linked, unsubstituted + 24 UDP-N-acetyl-alpha-D-glucosamine(2-) ⇌ 24 proton + Isotetradecanoyllipoteichoic acid (n=24), linked, N-acetyl-D-glucosamine + 24 UDP | cytoplasm | 2.7.8.- | g.27487.CDS.3086 | -
TECA5SI15: isopentadecanoyl-lipoteichoic acid synthesis (n=24), linked, N-acetylglucosamine substituted | Isopentadecanoyllipoteichoic acid (n=24), linked, unsubstituted + 24 UDP-N-acetyl-alpha-D-glucosamine(2-) ⇌ 24 proton + Isopentadecanoyllipoteichoic acid (n=24), linked, N-acetyl-D-glucosamine + 24 UDP | cytoplasm | 2.7.8.- | g.27487.CDS.3086 | -
TECA5SI16: isohexadecanoyl-lipoteichoic acid synthesis (n=24), linked, N-acetylglucosamine substituted | Isohexadecanoyllipoteichoic acid (n=24), linked, unsubstituted + 24 UDP-N-acetyl-alpha-D-glucosamine(2-) ⇌ 24 proton + Isohexadecanoyllipoteichoic acid (n=24), linked, N-acetyl-D-glucosamine + 24 UDP | cytoplasm | 2.7.8.- | g.27487.CDS.3086 | -
TECA5SI17: isoheptadecanoyl-lipoteichoic acid synthesis (n=24), linked, N-acetylglucosamine substituted | Isoheptadecanoyllipoteichoic acid (n=24), linked, unsubstituted + 24 UDP-N-acetyl-alpha-D-glucosamine(2-) ⇌ 24 proton + Isoheptadecanoyllipoteichoic acid (n=24), linked, N-acetyl-D-glucosamine + 24 UDP | cytoplasm | 2.7.8.- | g.27487.CDS.3086 | -
UAPGR: UDP-N-acetylenolpyruvoylglucosamine reductase | proton + Nicotinamide adenine dinucleotide phosphate - reduced + UDP-N-acetyl-3-O-(1-carboxyvinyl)-D-glucosamine → Nicotinamide adenine dinucleotide phosphate + UDP-N-acetylmuramate | cytoplasm | 1.1.1.158 | g.27487.CDS.2093 | -
UAMAS: UDP-N-acetylmuramoyl-L-alanine synthetase | L-alanine + ATP + UDP-N-acetylmuramate → ADP + proton + hydrogenphosphate + UDP-N-acetylmuramoyl-L-alanine | cytoplasm | 6.3.2.8 | g.27487.CDS.1205 | -
UAMAGS: UDP-N-acetylmuramoyl-L-alanyl-D-glutamate synthetase | ATP + D-Glutamate + UDP-N-acetylmuramoyl-L-alanine → ADP + proton + hydrogenphosphate + UDP-N-acetylmuramoyl-L-alanyl-D-glutamate | cytoplasm | 6.3.2.9 | g.27487.CDS.1399 | -
UAAGDS: UDP-N-acetylmuramoyl-L-alanyl-D-glutamyl-meso-2,6-diaminopimelate synthetase | meso-2,6-Diaminoheptanedioate + ATP + UDP-N-acetylmuramoyl-L-alanyl-D-glutamate → ADP + proton + hydrogenphosphate + UDP-N-acetylmuramoyl-L-alanyl-D-gamma-glutamyl-meso-2,6-diaminopimelate | cytoplasm | 6.3.2.13 | g.27487.CDS.1191 | -
UGMDDS: UDP-N-acetylmuramoyl-L-alanyl-D-glutamyl-meso-2,6-diaminopimeloyl-D-alanyl-D-alanine synthetase | D-Alanyl-D-alanine + ATP + UDP-N-acetylmuramoyl-L-alanyl-D-gamma-glutamyl-meso-2,6-diaminopimelate → ADP + proton + hydrogenphosphate + UDP-N-acetylmuramoyl-L-alanyl-D-glutamyl-meso-2,6-diaminopimeloyl-D-alanyl-D-alanine | cytoplasm | 6.3.2.15 | g.27487.CDS.2749 or g.27487.CDS.3230 | -
PAPPT3: phospho-N-acetylmuramoyl-pentapeptide-transferase (meso-2,6-diaminopimelate) | Undecaprenyl phosphate + UDP-N-acetylmuramoyl-L-alanyl-D-glutamyl-meso-2,6-diaminopimeloyl-D-alanyl-D-alanine → Undecaprenyl-diphospho-N-acetylmuramoyl-L-alanyl-D-glutamyl-meso-2,6-diaminopimeloyl-D-alanyl-D-alanine + UMP | cytoplasm | 2.7.8.13 | g.27487.CDS.1289 | -
UAGPT3: UDP-N-acetylglucosamine-N-acetylmuramyl-(pentapeptide)pyrophosphoryl-undecaprenol N-acetylglucosamine transferase | UDP-N-acetyl-alpha-D-glucosamine(2-) + Undecaprenyl-diphospho-N-acetylmuramoyl-L-alanyl-D-glutamyl-meso-2,6-diaminopimeloyl-D-alanyl-D-alanine → proton + Undecaprenyl-diphospho-N-acetylmuramoyl-(N-acetylglucosamine)-L-ala-D-glu-meso-2,6-diaminopimeloyl-D-ala-D-ala + UDP | cytoplasm | 2.4.1.227 | g.27487.CDS.1671 | -
GLNSP3: glutamine synthetase (uaagmda) | ATP + Ammonium + Undecaprenyl-diphospho-N-acetylmuramoyl-(N-acetylglucosamine)-L-ala-D-glu-meso-2,6-diaminopimeloyl-D-ala-D-ala → ADP + proton + hydrogenphosphate + Undecaprenyl-diphospho-N-acetylmuramoyl-(N-acetylglucosamine)-L-alanyl-D-glutaminyl-meso-2,6-diaminopimeloyl-D-alanyl-D-alanine | cytoplasm | 6.3.1.2 | g.27487.CDS.2361 | -
PEPGLY: Peptidoglycan subunit synthesis | Peptidoglycan polymer (n-1 subunits) + proton + Undecaprenyl-diphospho-N-acetylmuramoyl-(N-acetylglucosamine)-L-ala-D-glu-meso-2,6-diaminopimeloyl-D-ala-D-ala → Peptidoglycan polymer (n subunits) + Carbon dioxide + Undecaprenyl diphosphate | cytoplasm | - | g.27487.CDS.2102 or g.27487.CDS.1615 | -
UDCPDP: undecaprenyl-diphosphatase | Water + Undecaprenyl diphosphate → proton + hydrogenphosphate + Undecaprenyl phosphate | cytoplasm | 3.6.1.27 | g.27487.CDS.2518 | -
ACGAMT: UDP-N-acetylglucosamine:undecaprenylphosphate N-acetylglucosamine -1-phosphate transferase | UDP-N-acetyl-alpha-D-glucosamine(2-) + Undecaprenyl phosphate → UMP + Undecaprenyl diphospho N-acetyl-glucosamine | cytoplasm | 2.7.8.33 | g.27487.CDS.3086 | -
PAPPT2: phospho-N-acetylmuramoyl-pentapeptide-transferase (gamma-glutamate) | UDP-N-acetylmuramoyl-L-alanyl-gamma-D-glutamyl-L-lysyl-D-alanyl-D-alanine + Undecaprenyl phosphate → Undecaprenyl-diphospho-N-acetylmuramoyl-L-alanyl-gamma-D-glutamyl-L-lysyl-D-alanyl-D-alanine + UMP | cytoplasm | 2.7.8.13 | g.27487.CDS.1289 | -
UAGPT2: UDP-N-acetylglucosamine-N-acetylmuramyl-(pentapeptide)pyrophosphoryl-undecaprenol N-acetylglucosamine transferase | Undecaprenyl-diphospho-N-acetylmuramoyl-L-alanyl-gamma-D-glutamyl-L-lysyl-D-alanyl-D-alanine + UDP-N-acetyl-alpha-D-glucosamine(2-) → proton + Undecaprenyl-diphospho-N-acetylmuramoyl-(N-acetylglucosamine)-L-alanyl-gamma-D-glutamyl-L-lysyl-D-alanyl-D-alanine + UDP | cytoplasm | 2.4.1.227 | g.27487.CDS.1671 | -
GLNSP2: glutamine synthetase (uaaGgla) | ATP + Ammonium + Undecaprenyl-diphospho-N-acetylmuramoyl-(N-acetylglucosamine)-L-alanyl-gamma-D-glutamyl-L-lysyl-D-alanyl-D-alanine → ADP + proton + hydrogenphosphate + Undecaprenyl-diphospho-N-acetylmuramoyl-(N-acetylglucosamine)-L-alanyl-D-isoglutaminyl-L-lysyl-D-alanyl-D-alanine | cytoplasm | 6.3.1.2 | g.27487.CDS.2361 | -
UDCPDPS: Undecaprenyl diphosphate synthase | Farnesyl diphosphate + 8 Isopentenyl diphosphate → 8 Diphosphate + Undecaprenyl diphosphate | cytoplasm | 2.5.1.31 | g.27487.CDS.2478 | -
URFGTT | 2-Octaprenyl-6-methoxy-1,4-benzoquinone + S-Adenosyl-L-methionine → 2-Octaprenyl-3-methyl-6-methoxy-1,4-benzoquinone + S-Adenosyl-L-homocysteine + proton | cytoplasm | 2.1.1.- | 742817.3.1371_13.peg | -

Genes: g.27487.CDS.3086, g.27487.CDS.1289, g.27487.CDS.1855, g.27487.CDS.2361, g.27487.CDS.2102, g.27487.CDS.1615, 742817.3.50_3.peg, g.27487.CDS.725, g.27487.CDS.1115, g.27487.CDS.1191, g.27487.CDS.1671, g.27487.CDS.1399, g.27487.CDS.1205, g.27487.CDS.2093, g.27487.CDS.2518, g.27487.CDS.2478, g.27487.CDS.2749, g.27487.CDS.3230, 742817.3.1371_13.peg